Thiamine biosynthesis in Luteimicrobium xylanilyticum HY-24

Genome GCF_009429125.1 (Actinomycetota); 6 of 11 orthologous groups present.

- ThiC, 4-amino-2-methyl-5-hydroxymethylpyrimidine (HMP) synthase ThiC (COG0422; EC 4.1.99.17): KDY119_RS17120 (WP_227994711.1, 545 aa)
  5-amino-1-(5-phospho-beta-D-ribosyl)imidazole + S-adenosyl-L-methionine = 4-amino-2-methyl-5-(phosphooxymethyl)pyrimidine + CO + 5'-deoxyadenosine + formate + L-methionine + 3 H(+)
- ThiD, Hydroxymethylpyrimidine/phosphomethylpyrimidine kinase (COG0351; EC 2.7.1.49;EC 2.7.4.7): KDY119_RS07685 (WP_153022151.1, 291 aa)
  4-amino-5-hydroxymethyl-2-methylpyrimidine + ATP = 4-amino-2-methyl-5-(phosphooxymethyl)pyrimidine + ADP + H(+); 4-amino-2-methyl-5-(phosphooxymethyl)pyrimidine + ATP = 4-amino-2-methyl-5-(diphosphooxymethyl)pyrimidine + ADP
- ThiS, Sulfur carrier protein ThiS (COG2104): KDY119_RS04465 (WP_036952406.1, 75 aa)
- ThiE, Thiamine monophosphate synthase (COG0352; EC 2.5.1.3): KDY119_RS04475 (WP_036952400.1, 219 aa)
  (1) 2-[(2R,5Z)-2-carboxy-4-methylthiazol-5(2H)-ylidene]ethyl phosphate + 4-amino-2-methyl-5-(diphosphooxymethyl)pyrimidine + 2 H(+) = thiamine phosphate + CO2 + diphosphate. (2) 2-(2-carboxy-4-methylthiazol-5-yl)ethyl phosphate + 4-amino-2-methyl-5-(diphosphooxymethyl)pyrimidine + 2 H(+) = thiamine phosphate + CO2 + diphosphate. (3) 4-methyl-5-(2-phosphooxyethyl)-thiazole + 4-amino-2-methyl-5-(diphosphooxymethyl)pyrimidine + H(+) = thiamine phosphate + diphosphate
- ThiG, Thiazole synthase ThiGH, ThiG subunit (COG2022; EC 2.8.1.10): KDY119_RS04460 (WP_036952408.1, 265 aa)
  [ThiS sulfur-carrier protein]-C-terminal-Gly-aminoethanethioate + 2-iminoacetate + 1-deoxy-D-xylulose 5-phosphate = [ThiS sulfur-carrier protein]-C-terminal Gly-Gly + 2-[(2R,5Z)-2-carboxy-4-methylthiazol-5(2H)-ylidene]ethyl phosphate + 2 H2O + H(+)
- ThiL, Thiamine monophosphate kinase (COG0611; EC 2.7.4.16): KDY119_RS11725 (WP_051136455.1, 353 aa)
  thiamine phosphate + ATP = thiamine diphosphate + ADP
Not found in this genome: ThiI (COG0301), ThiH (COG1060), ThiM (COG2145), ThiN (COG1564), ThiR (COG1992)
